Tricarboxylic acid cycle in Actinokineospora cianjurensis

Class: Carbohydrate metabolism. Proteins placed by automatic annotation (unreviewed entries).

Sub-pathway: isocitrate from oxaloacetate
Step 1 of 2: citrate synthase (unknown stereospecificity) (EC 2.3.3.16); citrate (Si)-synthase (EC 2.3.3.1). Genes: CLV68_0133 (A0A421B606)
  oxaloacetate + acetyl-CoA + H2O = citrate + CoA + H(+) [RHEA:16845]
Step 2 of 2: aconitate hydratase (EC 4.2.1.3). Genes: CLV68_3891 (A0A421B4X0)
  citrate = D-threo-isocitrate [RHEA:10336]

Sub-pathway: succinyl-CoA from 2-oxoglutarate (dehydrogenase route)
Step 1 of 1: dihydrolipoyllysine-residue succinyltransferase (EC 2.3.1.61); oxoglutarate dehydrogenase (succinyl-transferring) (EC 1.2.4.2). Genes: CLV68_1655 (A0A421BAB1)
  N(6)-[(R)-dihydrolipoyl]-L-lysyl-[protein] + succinyl-CoA = N(6)-[(R)-S(8)-succinyldihydrolipoyl]-L-lysyl-[protein] + CoA [RHEA:15213]
  N(6)-[(R)-lipoyl]-L-lysyl-[protein] + 2-oxoglutarate + H(+) = N(6)-[(R)-S(8)-succinyldihydrolipoyl]-L-lysyl-[protein] + CO2 [RHEA:12188]

Sub-pathway: succinate from succinyl-CoA (ligase route)
Step 1 of 1: succinate--CoA ligase (ADP-forming) (EC 6.2.1.5); succinate--CoA ligase (GDP-forming) (EC 6.2.1.4). Genes: sucC (CLV68_1428, A0A421B969), sucD (CLV68_1427, A0A421B9U4)
  succinate + ATP + CoA = succinyl-CoA + ADP + phosphate [RHEA:17661]
  GTP + succinate + CoA = succinyl-CoA + GDP + phosphate [RHEA:22120]

Sub-pathway: fumarate from succinate (eukaryal route)
Step 1 of 1: succinate dehydrogenase (EC 1.3.5.1). Genes: CLV68_1460 (A0A421B8T8)
  a quinone + succinate = fumarate + a quinol [RHEA:40523]

Sub-pathway: (S)-malate from fumarate
Step 1 of 1: fumarate hydratase (EC 4.2.1.2). Genes: fumC (CLV68_5574, A0A421AXN0)
  (S)-malate = fumarate + H2O [RHEA:12460]

Not placed at a step:
Other members. Genes: CLV68_0142 (A0A421B5P3)
